# D-Amino acid metabolism - Phaseolus vulgaris (common bean)
KEGG pathway pvu00470
Organism: Phaseolus vulgaris (common bean) (Eukaryotes > Plants > Eudicots > Pea family)
Derived from the reference map by orthology, which does not show that the pathway is active here.
Class: Metabolism > Metabolism of other amino acids

[Reactions]
* L-Serine <=> D-Serine (R00589, EC 5.1.1.18). Catalysed by serine racemase: SR (137812624).
* D-Cysteine => Pyruvate. D-Cysteine + H2O <=> Hydrogen sulfide + Ammonia + Pyruvate (R01874, EC 4.4.1.15). Catalysed by D-cysteine desulfhydrase: D-CDES (137813074), 137815201.
* LL-2,6-Diaminoheptanedioate <=> meso-2,6-Diaminoheptanedioate (R02735, EC 5.1.1.7). Catalysed by diaminopimelate epimerase: 137814388.
* meso-2,6-Diaminoheptanedioate => L-Lysine. meso-2,6-Diaminoheptanedioate <=> L-Lysine + CO2 (R00451, EC 4.1.1.20). Catalysed by diaminopimelate decarboxylase: 137814453.

[Compounds on the reference map, across all species]
Pyruvate; L-Glutamate; 2-Oxoglutarate; Oxaloacetate; Glycine; L-Alanine; L-Lysine; L-Aspartate; L-Arginine; L-Glutamine; L-Serine; L-Methionine; L-Ornithine; L-Phenylalanine; Acetaldehyde; L-Cysteine; D-Alanine; Putrescine; L-Histidine; L-Proline; Phenylpyruvate; L-Threonine; D-Glutamate; D-Aspartate; 5-Aminopentanoate; 2,5-Dioxopentanoate; D-Ornithine; N-Acetyl-L-glutamate; LL-2,6-Diaminoheptanedioate; meso-2,6-Diaminoheptanedioate; UDP-N-acetylmuramoyl-L-alanyl-D-glutamate; D-Lysine; D-Serine; D-Proline; D-Arginine; D-Cysteine; D-Glutamine; D-Threonine; D-Methionine; D-Alanyl-D-alanine; 5-Amino-2-oxopentanoic acid; Hydroxyproline; 4-Methylthio-2-oxobutanoic acid; Bacitracin; Cadaverine; D-Lombricine; 5-Oxo-D-proline; D-Phenylalanine; N-Phospho-D-lombricine; 6-Amino-2-oxohexanoate; 2-Amino-4-oxopentanoic acid; cis-4-Hydroxy-D-proline; 1-Pyrroline-2-carboxylate; 5-Guanidino-2-oxopentanoate; 5-D-Glutamyl-D-glutamyl-peptide; (2R,4S)-2,4-Diaminopentanoate; O-D-Alanyl-poly(ribitol phosphate); 1-Pyrroline-4-hydroxy-2-carboxylate; D-Alanyl-alanyl-poly(glycerolphosphate); (2R,5S)-2,5-Diaminohexanoate; N-Acetyl-D-phenylalanine; 2-Amino-5-oxohexanoate; Linatine; 2-Oxo-4-hydroxy-5-aminovalerate; Pyrrole-2-carboxylate; D-Histidine; Staphylopine; (2S)-2-Amino-4-{[(1R)-1-carboxy-2-(1H-imidazol-4-yl)ethyl]amino}butanoate; N-Acetyl-D-glutamate

[Related pathways]
* Glycolysis / Gluconeogenesis; Citrate cycle (TCA cycle); Alanine, aspartate and glutamate metabolism; Glycine, serine and threonine metabolism; Cysteine and methionine metabolism; Lysine biosynthesis; Lysine degradation; Arginine and proline metabolism; Histidine metabolism; Phenylalanine metabolism; Pyruvate metabolism
